Organism: Paenibacillus xylanilyticus. Proteins placed by automatic annotation (unreviewed entries).

Sub-pathway: 2-oxobutanoate from L-threonine
Step 1 of 1: threonine ammonia-lyase (EC 4.3.1.19). Genes: ilvA (HP552_02095, A0A7Y6BSC3)
  L-threonine = 2-oxobutanoate + NH4(+) [RHEA:22108]

Sub-pathway: 2-oxobutanoate from pyruvate
Step 1 of 3: (R)-citramalate synthase (EC 2.3.3.21). Genes: HP552_34245 (A0A7Y6C576)
  pyruvate + acetyl-CoA + H2O = (3R)-citramalate + CoA + H(+) [RHEA:19045]

Sub-pathway: L-isoleucine from 2-oxobutanoate
Step 1 of 4: acetolactate synthase (EC 2.2.1.6). Genes: ilvB (HP552_32715, A0A7Y6C4M8), ilvN (HP552_32720, A0A7Y6C5M1)
  2 pyruvate + H(+) = (2S)-2-acetolactate + CO2 [RHEA:25249]
Step 2 of 4: ketol-acid reductoisomerase (NADP(+)) (EC 1.1.1.86); ketol-acid reductoisomerase [NAD(P)(+)] (EC 1.1.1.383). Genes: ilvC (HP552_32725, A0A7Y6C518)
  (2R)-2,3-dihydroxy-3-methylbutanoate + NADP(+) = (2S)-2-acetolactate + NADPH + H(+) [RHEA:22068]
  (2R,3R)-2,3-dihydroxy-3-methylpentanoate + NADP(+) = (S)-2-ethyl-2-hydroxy-3-oxobutanoate + NADPH + H(+) [RHEA:13493]
Step 3 of 4: dihydroxy-acid dehydratase (EC 4.2.1.9). Genes: ilvD (HP552_20195, A0A7Y6BZT3)
  (2R)-2,3-dihydroxy-3-methylbutanoate = 3-methyl-2-oxobutanoate + H2O [RHEA:24809]
  (2R,3R)-2,3-dihydroxy-3-methylpentanoate = (S)-3-methyl-2-oxopentanoate + H2O [RHEA:27694]
Step 4 of 4: branched-chain-amino-acid transaminase (EC 2.6.1.42). Genes: ilvE (HP552_04215, A0A7Y6BT01)
  L-leucine + 2-oxoglutarate = 4-methyl-2-oxopentanoate + L-glutamate [RHEA:18321]
  L-valine + 2-oxoglutarate = 3-methyl-2-oxobutanoate + L-glutamate [RHEA:24813]
  L-isoleucine + 2-oxoglutarate = (S)-3-methyl-2-oxopentanoate + L-glutamate [RHEA:24801]

Pathway: L-isoleucine biosynthesis (amino-acid biosynthesis) in Paenibacillus xylanilyticus.
